One subsystem of Gut microbiome atlas model msp_0462, a genome-scale metabolic model of unclassified Ruminococcaceae (metagenomic species pangenome msp_0462): 3 reactions.
The model file names no subsystems; reactions are grouped by the subsystem or pathway that their identifiers have in BiGG, VMH, KEGG or MetaCyc, so a group may be only a fragment of its pathway.

- H2O + Phosphonoacetaldehyde → Phosphate + Acetaldehyde in the cytosol. 2-Phosphonoacetaldehyde phosphonohydrolase (EC 3.11.1.1), no gene assigned.
- CTP + H+ + 2-Trimethylaminoethylphosphonate ⇌ PPi + CMP-2-trimethylaminoethylphosphonate in the cytosol. CTP:choline-phosphate cytidylyltransferase (EC 2.7.7.15), no gene assigned.
- Acetyl-CoA + Demethylphosphinothricin ⇌ CoA + N-Adpt in the cytosol. acetyl-CoA:demethylphosphinothricin N-acetyltransferase (EC 2.3.1.-, 2.3.1.183), no gene assigned.

Subsystem: Phosphonate and phosphinate metabolism